Glycerolipid metabolism in Bowdeniella massiliensis
Subsystem of 2932264.3 (emmamglass/ProbioticsAndWomensHealth), a genome-scale metabolic model of Bowdeniella massiliensis. It holds 7 reactions and 10 genes.
The model file names no subsystems; reactions are grouped by the subsystem or pathway that their identifiers have in BiGG, VMH, KEGG or MetaCyc, so a group may be only a fragment of its pathway.
Gene identifiers with a prefix, such as gez:FE251_00515, appear to be sequence matches in KEGG and can belong to other species.

- 1,2-Diacyl-sn-glycerol + ATP <=> 1,2-diacyl-sn-glycerol 3-phosphate + ADP + H+ in the cytosol. ATP:1,2-diacylglycerol 3-phosphotransferase (EC 2.7.1.107), encoded by gez:FE251_00515 or tbi:Tbis_1821 or apr:Apre_0330.
- H2O + NAD + D-Glyceraldehyde => NADH + 2 H+ + Glycerate in the cytosol. D-Glyceraldehyde:Nad+ Oxidoreductase (EC 1.2.1.3), encoded by pfla:Pflav_012210 or sld:T261_0279.
- H2O + 1,2-Diacyl-sn-glycerol <=> Glyceride + Carboxylic acid + H+ in the cytosol. Diacylglycerol Acylhydrolase (EC 3.1.1.3, 3.1.1.79), encoded by mlv:CVS47_00169.
- H2O + Glyceride <=> Carboxylic acid + H+ + Glycerol in the cytosol. Monoacylglycerol Acylhydrolase (EC 3.1.1.23, 3.1.1.79), encoded by sok:D0B54_21455.
- ATP + Glycerol <=> ADP + H+ + Glycerol-3-phosphate in the cytosol. ATP:glycerol 3-phosphotransferase (EC 2.7.1.30), encoded by tfl:RPIT_13145.
- Glycerol-3-phosphate + H2O => Glycerol + Phosphate in the cytosol. Sn-Glycerol-3-Phosphate Phosphohydrolase (EC 3.1.3.21), encoded by mcu:HMPREF0573_11895 or cfi:Celf_1673.
- Triglyceride + H2O <=> 1,2-Diacyl-sn-glycerol + H+ + Fatty acid in the cytosol. Triacylglycerol acylhydrolase (EC 3.1.1.3), encoded by mlv:CVS47_00169.

Genes: gez:FE251_00515, tbi:Tbis_1821, apr:Apre_0330, pfla:Pflav_012210, sld:T261_0279, tfl:RPIT_13145, mcu:HMPREF0573_11895, cfi:Celf_1673, mlv:CVS47_00169, sok:D0B54_21455